Organism: Vreelandella nanhaiensis. Proteins placed by automatic annotation (unreviewed entries).

Sub-pathway: UDP-N-acetyl-alpha-D-glucosamine from N-acetyl-alpha-D-glucosamine 1-phosphate
Step 1 of 1: UDP-N-acetylglucosamine diphosphorylase (EC 2.7.7.23); glucosamine-1-phosphate N-acetyltransferase (EC 2.3.1.157). Genes: glmU (ELY38_10710, A0A433KNE3)
  N-acetyl-alpha-D-glucosamine 1-phosphate + UTP + H(+) = UDP-N-acetyl-alpha-D-glucosamine + diphosphate [RHEA:13509]
  alpha-D-glucosamine 1-phosphate + acetyl-CoA = N-acetyl-alpha-D-glucosamine 1-phosphate + CoA + H(+) [RHEA:13725]

Pathway: UDP-N-acetyl-alpha-D-glucosamine biosynthesis (nucleotide-sugar biosynthesis) in Vreelandella nanhaiensis.
